EMBL GEMs Actinomyces hordeovulneris DSM 20732: Pyruvate metabolism
Organism: Actinomyces hordeovulneris DSM 20732
5 reactions and 4 genes.
The model file names no subsystems; reactions are grouped by the subsystem or pathway that their identifiers have in BiGG, VMH, KEGG or MetaCyc, so a group may be only a fragment of its pathway.

reaction | equation | compartment | EC | gene rule | PMID
ACKr: Acetate kinase | Acetate + ATP <=> Acetyl phosphate + ADP | cytosol | 2.7.2.15 | WP_073822541.1 | -
PTAr: Phosphotransacetylase | Acetyl-CoA + Phosphate <=> Acetyl phosphate + Coenzyme A | cytosol | 2.3.1.8 | WP_073822539.1 | -
ALR3: Aldose reductase (acetol) | Acetol + H+ + Nicotinamide adenine dinucleotide phosphate - reduced => (S)-Propane-1,2-diol + Nicotinamide adenine dinucleotide phosphate | cytosol | - | - | -
PFL: Pyruvate formate lyase | Coenzyme A + Pyruvate => Acetyl-CoA + Formate | cytosol | 2.3.1.54 | WP_073823216.1 or (WP_073823216.1 and WP_073823323.1) | -
POX2: Pyruvate Oxidase (2) | H+ + H2O + 1.5 O2 + Phosphate + Pyruvate => Acetyl phosphate + CO2 + 2 Hydrogen peroxide | cytosol | - | - | -

Genes: WP_073822541.1, WP_073823216.1, WP_073823323.1, WP_073822539.1